# Lipid metabolism > fatty acid biosynthesis > acetyl-CoA generation

Organism: Brassica oleracea
Source: MapMan bin assignment (PLAZA 5.0)

Lipid metabolism > fatty acid biosynthesis > acetyl-CoA generation > plastidial pyruvate kinase (5):
BolC1t04072H, BolC2t08046H, BolC3t17555H, BolC5t32591H, BolC9t57142H

Lipid metabolism > fatty acid biosynthesis > acetyl-CoA generation > plastidial pyruvate dehydrogenase complex (10):
- BolC8t52861H
- BolC7t45294H
- BolC5t31617H
- BolC1t02616H
- BolC9t56058H
- BolC7t44020H
- BolC3t17130H
- BolC6t36283H
- BolC5t28867H
- BolC3t19895H

Lipid metabolism > fatty acid biosynthesis > acetyl-CoA generation > plastidial acetyl-CoA synthetase (1):
- BolC4t26673H

Lipid metabolism > fatty acid biosynthesis > acetyl-CoA generation > malonyl-CoA decarboxylase (3):
BolC9t56193H, BolC3t18504H, BolC3t15931H

Identifier: 5.1.2
Parent bin: Lipid metabolism > fatty acid biosynthesis
Child terms with annotated genes: Lipid metabolism > fatty acid biosynthesis > acetyl-CoA generation > plastidial pyruvate kinase (5); Lipid metabolism > fatty acid biosynthesis > acetyl-CoA generation > plastidial pyruvate dehydrogenase complex (10); Lipid metabolism > fatty acid biosynthesis > acetyl-CoA generation > plastidial acetyl-CoA synthetase (1); Lipid metabolism > fatty acid biosynthesis > acetyl-CoA generation > malonyl-CoA decarboxylase (3)
